One subsystem of 9838 (GEMsforTrophicLevels), a genome-scale metabolic model of Camelus dromedarius: 30 reactions and 13 genes.

1. HMR_7225, EC 3.2.1.166
   H2O + heparan sulfate proteoglycan -> [protein]-L-serine + heparan sulfate, free chain  (lysosome)
   Genes: HPSE or HPSE2

2. HMR_7226, EC 3.1.6.14
   H2O + heparan sulfate, free chain -> H+ + heparan sulfate, degradation product 1 + sulfate  (lysosome)
   Genes: GNS

3. HMR_7227, EC 3.10.1.1
   H2O + heparan sulfate, degradation product 1 -> H+ + heparan sulfate, degradation product 2 + sulfate  (lysosome)
   Genes: ENSCDRG00005017774

4. HMR_7228, EC 2.3.1.78
   acetyl-CoA [cytosol] + heparan sulfate, degradation product 2 [lysosome] -> CoA [cytosol] + H+ [lysosome] + heparan sulfate, degradation product 3 [lysosome]
   Genes: LOC105094298

5. HMR_7229, EC 3.2.1.50
   H2O + heparan sulfate, degradation product 3 -> heparan sulfate, degradation product 4 + N-acetylglucosamine  (lysosome)
   Genes: NAGLU

6. HMR_7230, EC 3.2.1.76
   H2O + heparan sulfate, degradation product 4 -> heparan sulfate, degradation product 5 + L-iduronic acid  (lysosome)
   Genes: IDUA

7. HMR_7231, EC 3.1.6.14
   H2O + heparan sulfate, degradation product 5 -> H+ + heparan sulfate, degradation product 6 + sulfate  (lysosome)
   Genes: GNS

8. HMR_7232, EC 3.10.1.1
   H2O + heparan sulfate, degradation product 6 -> H+ + heparan sulfate, degradation product 7 + sulfate  (lysosome)
   Genes: ENSCDRG00005017774

9. HMR_7233, EC 2.3.1.78
   acetyl-CoA [cytosol] + heparan sulfate, degradation product 7 [lysosome] -> CoA [cytosol] + H+ [lysosome] + heparan sulfate, degradation product 8 [lysosome]
   Genes: LOC105094298

10. HMR_7234, EC 3.2.1.50
   H2O + heparan sulfate, degradation product 8 -> heparan sulfate, degradation product 9 + N-acetylglucosamine  (lysosome)
   Genes: NAGLU

11. HMR_7235, EC 3.2.1.31
   H2O + heparan sulfate, degradation product 9 -> glucuronate + heparan sulfate, degradation product 10  (lysosome)
   Genes: GUSB or KL

12. HMR_7236
   H2O + heparan sulfate, degradation product 10 -> H+ + heparan sulfate, degradation product 11 + sulfate  (lysosome)

13. HMR_7237, EC 3.1.6.14
   H2O + heparan sulfate, degradation product 11 -> H+ + heparan sulfate, degradation product 12 + sulfate  (lysosome)
   Genes: GNS

14. HMR_7238, EC 3.10.1.1
   H2O + heparan sulfate, degradation product 12 -> H+ + heparan sulfate, degradation product 13 + sulfate  (lysosome)
   Genes: ENSCDRG00005017774

15. HMR_7239, EC 2.3.1.78
   acetyl-CoA [cytosol] + heparan sulfate, degradation product 13 [lysosome] -> CoA [cytosol] + H+ [lysosome] + heparan sulfate, degradation product 14 [lysosome]
   Genes: LOC105094298

16. HMR_7240, EC 3.2.1.50
   H2O + heparan sulfate, degradation product 14 -> heparan sulfate, degradation product 15 + N-acetylglucosamine  (lysosome)
   Genes: NAGLU

17. HMR_7241, EC 3.1.6.13
   H2O + heparan sulfate, degradation product 15 -> H+ + heparan sulfate, degradation product 16 + sulfate  (lysosome)
   Genes: IDS

18. HMR_7242, EC 3.2.1.76
   H2O + heparan sulfate, degradation product 16 -> heparan sulfate, degradation product 17 + L-iduronic acid  (lysosome)
   Genes: IDUA

19. HMR_7243
   H2O + heparan sulfate, degradation product 17 -> H+ + heparan sulfate, degradation product 18 + sulfate  (lysosome)

20. HMR_7244, EC 3.10.1.1
   H2O + heparan sulfate, degradation product 18 -> H+ + heparan sulfate, degradation product 19 + sulfate  (lysosome)
   Genes: ENSCDRG00005017774

21. HMR_7245, EC 2.3.1.78
   acetyl-CoA [cytosol] + heparan sulfate, degradation product 19 [lysosome] -> CoA [cytosol] + H+ [lysosome] + heparan sulfate, degradation product 20 [lysosome]
   Genes: LOC105094298

22. HMR_7246, EC 3.2.1.50
   H2O + heparan sulfate, degradation product 20 -> heparan sulfate, degradation product 21 + N-acetylglucosamine  (lysosome)
   Genes: NAGLU

23. HMR_7247, EC 3.1.6.13
   H2O + heparan sulfate, degradation product 21 -> H+ + heparan sulfate, degradation product 22 + sulfate  (lysosome)
   Genes: IDS

24. HMR_7248, EC 3.2.1.76
   H2O + heparan sulfate, degradation product 22 -> heparan sulfate, degradation product 23 + L-iduronic acid  (lysosome)
   Genes: IDUA

25. HMR_7249
   H2O + heparan sulfate, degradation product 23 -> H+ + heparan sulfate, degradation product 24 + sulfate  (lysosome)

26. HMR_7250, EC 3.2.1.50
   H2O + heparan sulfate, degradation product 24 -> heparan sulfate, degradation product 25 + N-acetylglucosamine  (lysosome)
   Genes: NAGLU

27. HMR_7251
   3 H2O + heparan sulfate, degradation product 25 -> D-xylose + 2 galactose + glucuronate  (lysosome)

28. HMR_7571, EC 3.2.1.31
   H2O + hyaluronate -> glucuronate + hyaluronan degradation product 1  (lysosome)
   Genes: GUSB or KL

29. HMR_7572, EC 3.2.1.52
   H2O + hyaluronan degradation product 1 -> hyaluronan biosynthesis, precursor 1 + N-acetylglucosamine  (lysosome)
   Genes: HEXB or HEXD or HEXA

30. HMR_7573
   2 H2O + hyaluronan biosynthesis, precursor 1 -> glucuronate + N-acetylglucosamine  (lysosome)
   Genes: GUSB

Subsystem: Heparan sulfate degradation